MapMan bin: RNA processing > pre-mRNA splicing > spliceosome-associated non-snRNP factor activities > splicing factor (RSZ21/22)
Species: Brassica rapa
Database: MapMan bin assignment (PLAZA 5.0)
Identifier: 16.2.6.4
Parent bin: RNA processing > pre-mRNA splicing > spliceosome-associated non-snRNP factor activities

Genes assigned to this bin (4):
BraA04t17496Z, BraA09t41014Z, BraA09t39586Z, BraA03t15126Z
